Organism: Lotus japonicus
Source: MapMan bin assignment (MapMan store resource 543)

Component eS1 (2):
lotjagi2g1v0454400 lotjagi5g1v0311300

Component eS8 (4):
lotjagi1g1v0592400, lotjagi6g1v0150500, lotjagi3g1v0089400, lotjagi1g1v0395500

Component uS8 (5):
lotjagi1g1v0742200, lotjagi2g1v0457500, lotjagi4g1v0350200, lotjagi4g1v0441900, lotjagi6g1v0300100

Component uS9 (2):
lotjagi4g1v0459400, lotjagi4g1v0076600

Component eS10 (2):
lotjagi4g1v0429700, lotjagi2g1v0436000

Component uS10 (2):
lotjagi1g1v0724100, lotjagi6g1v0209000

Component uS11 (2):
lotjagi4g1v0022900, lotjagi6g1v0308300

Component eS12 (1):
lotjagi3g1v0004600

Component uS12 (3):
lotjagi5g1v0075100, lotjagi2g1v0364200, lotjagi1g1v0693700

Component uS13 (2):
lotjagi5g1v0287800 lotjagi5g1v0290300

Component uS14 (1):
lotjagi2g1v0460600_lc

Component uS2 (2):
lotjagi3g1v0409500, lotjagi3g1v0130900

Component uS15 (2):
lotjagi3g1v0434000 lotjagi4g1v0214100

Component uS17 (3):
lotjagi4g1v0282000, lotjagi5g1v0347800, lotjagi5g1v0348100

Component eS17 (2):
lotjagi5g1v0101900, lotjagi3g1v0021100

Component uS19 (2):
lotjagi4g1v0456200 lotjagi5g1v0176100

Component eS19 (3):
lotjagi3g1v0107200, lotjagi3g1v0315200, lotjagi1g1v0510000

Component eS21 (1):
lotjagi6g1v0249400_lc

Component eS24 (3):
lotjagi4g1v0212600, lotjagi5g1v0032500, lotjagi6g1v0270900

Component eS25 (3):
lotjagi1g1v0565400, lotjagi3g1v0343900, lotjagi3g1v0510800

Component eS26 (3):
lotjagi1g1v0308500 lotjagi1g1v0794200 lotjagi4g1v0242800

Component eS27 (2):
lotjagi1g1v0635900, lotjagi5g1v0045800

Component uS3 (3):
lotjagi3g1v0314100, lotjagi1g1v0556400, lotjagi6g1v0008800

Component eS28 (1):
lotjagi3g1v0310200

Component eS30 (1):
lotjagi4g1v0202900_lc

Component eS31 (3):
lotjagi2g1v0321700, lotjagi3g1v0154500_lc, lotjagi4g1v0383400

Component RACK1 (1):
lotjagi4g1v0462200

Component eS4 (2):
lotjagi1g1v0074400, lotjagi1g1v0445300

Component uS4 (3):
lotjagi1g1v0289400_lc, lotjagi4g1v0249100, lotjagi1g1v0218000

Component uS5 (3):
lotjagi1g1v0681100_lc, lotjagi2g1v0072200, lotjagi4g1v0457300

Component eS6 (3):
lotjagi6g1v0330100 lotjagi1g1v0595400 lotjagi4g1v0057900

Component uS7 (2):
lotjagi1g1v0742600, lotjagi5g1v0112400

Component eS7 (3):
lotjagi1g1v0549500, lotjagi2g1v0205700, lotjagi4g1v0453500

MapMan bin: Protein biosynthesis > ribosome biogenesis > small ribosomal subunit (SSU) > SSU proteome
Identifier: 17.1.3.1
Parent bin: Protein biosynthesis > ribosome biogenesis > small ribosomal subunit (SSU)
Child terms with annotated genes: Protein biosynthesis > ribosome biogenesis > small ribosomal subunit (SSU) > SSU proteome > component eS1 (2); Protein biosynthesis > ribosome biogenesis > small ribosomal subunit (SSU) > SSU proteome > component eS8 (4); Protein biosynthesis > ribosome biogenesis > small ribosomal subunit (SSU) > SSU proteome > component uS8 (5); Protein biosynthesis > ribosome biogenesis > small ribosomal subunit (SSU) > SSU proteome > component uS9 (2); Protein biosynthesis > ribosome biogenesis > small ribosomal subunit (SSU) > SSU proteome > component eS10 (2); Protein biosynthesis > ribosome biogenesis > small ribosomal subunit (SSU) > SSU proteome > component uS10 (2); Protein biosynthesis > ribosome biogenesis > small ribosomal subunit (SSU) > SSU proteome > component uS11 (2); Protein biosynthesis > ribosome biogenesis > small ribosomal subunit (SSU) > SSU proteome > component eS12 (1); Protein biosynthesis > ribosome biogenesis > small ribosomal subunit (SSU) > SSU proteome > component uS12 (3); Protein biosynthesis > ribosome biogenesis > small ribosomal subunit (SSU) > SSU proteome > component uS13 (2); Protein biosynthesis > ribosome biogenesis > small ribosomal subunit (SSU) > SSU proteome > component uS14 (1); Protein biosynthesis > ribosome biogenesis > small ribosomal subunit (SSU) > SSU proteome > component uS2 (2); Protein biosynthesis > ribosome biogenesis > small ribosomal subunit (SSU) > SSU proteome > component uS15 (2); Protein biosynthesis > ribosome biogenesis > small ribosomal subunit (SSU) > SSU proteome > component uS17 (3); Protein biosynthesis > ribosome biogenesis > small ribosomal subunit (SSU) > SSU proteome > component eS17 (2); Protein biosynthesis > ribosome biogenesis > small ribosomal subunit (SSU) > SSU proteome > component uS19 (2); Protein biosynthesis > ribosome biogenesis > small ribosomal subunit (SSU) > SSU proteome > component eS19 (3); Protein biosynthesis > ribosome biogenesis > small ribosomal subunit (SSU) > SSU proteome > component eS21 (1); Protein biosynthesis > ribosome biogenesis > small ribosomal subunit (SSU) > SSU proteome > component eS24 (3); Protein biosynthesis > ribosome biogenesis > small ribosomal subunit (SSU) > SSU proteome > component eS25 (3); Protein biosynthesis > ribosome biogenesis > small ribosomal subunit (SSU) > SSU proteome > component eS26 (3); Protein biosynthesis > ribosome biogenesis > small ribosomal subunit (SSU) > SSU proteome > component eS27 (2); Protein biosynthesis > ribosome biogenesis > small ribosomal subunit (SSU) > SSU proteome > component uS3 (3); Protein biosynthesis > ribosome biogenesis > small ribosomal subunit (SSU) > SSU proteome > component eS28 (1); Protein biosynthesis > ribosome biogenesis > small ribosomal subunit (SSU) > SSU proteome > component eS30 (1); Protein biosynthesis > ribosome biogenesis > small ribosomal subunit (SSU) > SSU proteome > component eS31 (3); Protein biosynthesis > ribosome biogenesis > small ribosomal subunit (SSU) > SSU proteome > component RACK1 (1); Protein biosynthesis > ribosome biogenesis > small ribosomal subunit (SSU) > SSU proteome > component eS4 (2); Protein biosynthesis > ribosome biogenesis > small ribosomal subunit (SSU) > SSU proteome > component uS4 (3); Protein biosynthesis > ribosome biogenesis > small ribosomal subunit (SSU) > SSU proteome > component uS5 (3); Protein biosynthesis > ribosome biogenesis > small ribosomal subunit (SSU) > SSU proteome > component eS6 (3); Protein biosynthesis > ribosome biogenesis > small ribosomal subunit (SSU) > SSU proteome > component uS7 (2); Protein biosynthesis > ribosome biogenesis > small ribosomal subunit (SSU) > SSU proteome > component eS7 (3)
